2-deoxy-D-ribose 1-phosphate degradation in Priestia koreensis

Class: Carbohydrate degradation. Proteins placed by automatic annotation (unreviewed entries).

Sub-pathway: D-glyceraldehyde 3-phosphate and acetaldehyde from 2-deoxy-alpha-D-ribose 1-phosphate
Step 2 of 2: deoxyribose-phosphate aldolase (EC 4.1.2.4). Genes: deoC (AMD01_19760, A0A0M0KS04), deoC (AMD01_14100, A0A0M0KYH2)
  2-deoxy-D-ribose 5-phosphate = D-glyceraldehyde 3-phosphate + acetaldehyde [RHEA:12821]
